A KEGG organism pathway
Organism: Halomonas profundus (Prokaryotes > Bacteria > other Gammaproteobacteria > Halomonas)
Derived from the reference map by orthology, which does not show that the pathway is active here.

Reaction sequence 1 (genes listed for only part of it):
Step 1: Palmitoyl-CoA => trans-Hexadec-2-enoyl-CoA. Palmitoyl-CoA + FAD <=> trans-Hexadec-2-enoyl-CoA + FADH2 (R01279, EC 1.3.8.8). Catalysed by long-chain-acyl-CoA dehydrogenase: LMS44_14090.
Step 2: trans-Hexadec-2-enoyl-CoA <=> (S)-3-Hydroxyhexadecanoyl-CoA. (S)-3-Hydroxyhexadecanoyl-CoA <=> trans-Hexadec-2-enoyl-CoA + H2O (R04738, EC 4.2.1.17). Catalysed by 3-hydroxyacyl-CoA dehydrogenase / enoyl-CoA hydratase / 3-hydroxybutyryl-CoA epimerase / enoyl-CoA isomerase: fadB (LMS44_14045).
Step 3: (S)-3-Hydroxyhexadecanoyl-CoA <=> 3-Oxopalmitoyl-CoA. (S)-3-Hydroxyhexadecanoyl-CoA + NAD+ <=> 3-Oxopalmitoyl-CoA + NADH + H+ (R04737, EC 1.1.1.35). Catalysed by 3-hydroxyacyl-CoA dehydrogenase / enoyl-CoA hydratase / 3-hydroxybutyryl-CoA epimerase / enoyl-CoA isomerase: fadB; 3-hydroxyacyl-CoA dehydrogenase: LMS44_11900.
Step 4: 3-Oxopalmitoyl-CoA <=> Tetradecanoyl-CoA + Acetyl-CoA. Tetradecanoyl-CoA + Acetyl-CoA <=> CoA + 3-Oxopalmitoyl-CoA (R03991, EC 2.3.1.16). Catalysed by acetyl-CoA acyltransferase: fadA (LMS44_14040).
Step 5: Tetradecanoyl-CoA => trans-Tetradec-2-enoyl-CoA. Tetradecanoyl-CoA + FAD <=> trans-Tetradec-2-enoyl-CoA + FADH2 (R03990, EC 1.3.8.8). Catalysed by long-chain-acyl-CoA dehydrogenase: LMS44_14090.
Step 6: trans-Tetradec-2-enoyl-CoA <=> (S)-3-Hydroxytetradecanoyl-CoA. (S)-3-Hydroxytetradecanoyl-CoA <=> trans-Tetradec-2-enoyl-CoA + H2O (R04740, EC 4.2.1.17). Catalysed by 3-hydroxyacyl-CoA dehydrogenase / enoyl-CoA hydratase / 3-hydroxybutyryl-CoA epimerase / enoyl-CoA isomerase: fadB.
Step 7: (S)-3-Hydroxytetradecanoyl-CoA <=> 3-Oxotetradecanoyl-CoA. (S)-3-Hydroxytetradecanoyl-CoA + NAD+ <=> 3-Oxotetradecanoyl-CoA + NADH (R04739, EC 1.1.1.35). Catalysed by 3-hydroxyacyl-CoA dehydrogenase / enoyl-CoA hydratase / 3-hydroxybutyryl-CoA epimerase / enoyl-CoA isomerase: fadB; 3-hydroxyacyl-CoA dehydrogenase: LMS44_11900.
Step 8: 3-Oxotetradecanoyl-CoA <=> Lauroyl-CoA + Acetyl-CoA. Lauroyl-CoA + Acetyl-CoA <=> CoA + 3-Oxotetradecanoyl-CoA (R03858, EC 2.3.1.16). Catalysed by acetyl-CoA acyltransferase: fadA.
Step 9: Lauroyl-CoA => 2-trans-Dodecenoyl-CoA. Lauroyl-CoA + FAD <=> 2-trans-Dodecenoyl-CoA + FADH2 (R03857, EC 1.3.8.8). Catalysed by long-chain-acyl-CoA dehydrogenase: LMS44_14090.
Step 10: 2-trans-Dodecenoyl-CoA <=> (S)-3-Hydroxydodecanoyl-CoA. (S)-3-Hydroxydodecanoyl-CoA <=> 2-trans-Dodecenoyl-CoA + H2O (R04170, EC 4.2.1.17). Catalysed by 3-hydroxyacyl-CoA dehydrogenase / enoyl-CoA hydratase / 3-hydroxybutyryl-CoA epimerase / enoyl-CoA isomerase: fadB.
Step 11: (S)-3-Hydroxydodecanoyl-CoA <=> 3-Oxododecanoyl-CoA. (S)-3-Hydroxydodecanoyl-CoA + NAD+ <=> 3-Oxododecanoyl-CoA + NADH + H+ (R04741, EC 1.1.1.35). Catalysed by 3-hydroxyacyl-CoA dehydrogenase / enoyl-CoA hydratase / 3-hydroxybutyryl-CoA epimerase / enoyl-CoA isomerase: fadB; 3-hydroxyacyl-CoA dehydrogenase: LMS44_11900.
Step 12: 3-Oxododecanoyl-CoA <=> Decanoyl-CoA + Acetyl-CoA. Decanoyl-CoA + Acetyl-CoA <=> CoA + 3-Oxododecanoyl-CoA (R04742, EC 2.3.1.16). Catalysed by acetyl-CoA acyltransferase: fadA.
Step 13: Decanoyl-CoA => trans-Dec-2-enoyl-CoA. Decanoyl-CoA + FAD <=> trans-Dec-2-enoyl-CoA + FADH2 (R04754, EC 1.3.8.8). Catalysed by long-chain-acyl-CoA dehydrogenase: LMS44_14090.
Step 14: trans-Dec-2-enoyl-CoA <=> (S)-Hydroxydecanoyl-CoA. (S)-Hydroxydecanoyl-CoA <=> trans-Dec-2-enoyl-CoA + H2O (R04744, EC 4.2.1.17). Catalysed by 3-hydroxyacyl-CoA dehydrogenase / enoyl-CoA hydratase / 3-hydroxybutyryl-CoA epimerase / enoyl-CoA isomerase: fadB.
Step 15: (S)-Hydroxydecanoyl-CoA <=> 3-Oxodecanoyl-CoA. (S)-Hydroxydecanoyl-CoA + NAD+ <=> 3-Oxodecanoyl-CoA + NADH + H+ (R04743, EC 1.1.1.35). Catalysed by 3-hydroxyacyl-CoA dehydrogenase: LMS44_11900.
Step 16: 3-Oxodecanoyl-CoA <=> Octanoyl-CoA + Acetyl-CoA. Octanoyl-CoA + Acetyl-CoA <=> CoA + 3-Oxodecanoyl-CoA (R03778, EC 2.3.1.16). Catalysed by acetyl-CoA acyltransferase: fadA.
Step 17: Octanoyl-CoA => trans-Oct-2-enoyl-CoA. Octanoyl-CoA + FAD <=> trans-Oct-2-enoyl-CoA + FADH2 (R03777, EC 1.3.8.8). Catalysed by long-chain-acyl-CoA dehydrogenase: LMS44_14090.
Step 18: trans-Oct-2-enoyl-CoA <=> (S)-3-Hydroxyoctanoyl-CoA. (S)-3-Hydroxyoctanoyl-CoA <=> trans-Oct-2-enoyl-CoA + H2O (R04746, EC 4.2.1.17). Catalysed by 3-hydroxyacyl-CoA dehydrogenase / enoyl-CoA hydratase / 3-hydroxybutyryl-CoA epimerase / enoyl-CoA isomerase: fadB.
Step 19: (S)-3-Hydroxyoctanoyl-CoA <=> 3-Oxooctanoyl-CoA. (S)-3-Hydroxyoctanoyl-CoA + NAD+ <=> 3-Oxooctanoyl-CoA + NADH + H+ (R04745, EC 1.1.1.35). Catalysed by 3-hydroxyacyl-CoA dehydrogenase / enoyl-CoA hydratase / 3-hydroxybutyryl-CoA epimerase / enoyl-CoA isomerase: fadB; 3-hydroxyacyl-CoA dehydrogenase: LMS44_11900.
Step 20: 3-Oxooctanoyl-CoA <=> Hexanoyl-CoA + Acetyl-CoA. Hexanoyl-CoA + Acetyl-CoA <=> CoA + 3-Oxooctanoyl-CoA (R04747, EC 2.3.1.16). Catalysed by acetyl-CoA acyltransferase: fadA.
Step 21: Hexanoyl-CoA => trans-Hex-2-enoyl-CoA. Hexanoyl-CoA + FAD <=> trans-Hex-2-enoyl-CoA + FADH2 (R04751, EC 1.3.8.8). Catalysed by long-chain-acyl-CoA dehydrogenase: LMS44_14090.
Step 22: trans-Hex-2-enoyl-CoA <=> (S)-Hydroxyhexanoyl-CoA. (S)-Hydroxyhexanoyl-CoA <=> trans-Hex-2-enoyl-CoA + H2O (R04749, EC 4.2.1.17). Catalysed by 3-hydroxyacyl-CoA dehydrogenase / enoyl-CoA hydratase / 3-hydroxybutyryl-CoA epimerase / enoyl-CoA isomerase: fadB.
Step 23: (S)-Hydroxyhexanoyl-CoA <=> 3-Oxohexanoyl-CoA. (S)-Hydroxyhexanoyl-CoA + NAD+ <=> 3-Oxohexanoyl-CoA + NADH + H+ (R04748, EC 1.1.1.35). Catalysed by 3-hydroxyacyl-CoA dehydrogenase / enoyl-CoA hydratase / 3-hydroxybutyryl-CoA epimerase / enoyl-CoA isomerase: fadB; 3-hydroxyacyl-CoA dehydrogenase: LMS44_11900.
Step 24: 3-Oxohexanoyl-CoA <=> Butanoyl-CoA + Acetyl-CoA. Acetyl-CoA + Butanoyl-CoA <=> CoA + 3-Oxohexanoyl-CoA (R01177, EC 2.3.1.16, 2.3.1.9). Catalysed by acetyl-CoA C-acetyltransferase: LMS44_01860, LMS44_10410, bktB (LMS44_14085), LMS44_14185, LMS44_23195; acetyl-CoA acyltransferase: fadA.
Step 25: Butanoyl-CoA => Crotonoyl-CoA. Reaction R01175. No gene is listed for this step.
Step 26: Crotonoyl-CoA <=> (S)-3-Hydroxybutanoyl-CoA. (S)-3-Hydroxybutanoyl-CoA <=> Crotonoyl-CoA + H2O (R03026, EC 4.2.1.17). Catalysed by 3-hydroxyacyl-CoA dehydrogenase / enoyl-CoA hydratase / 3-hydroxybutyryl-CoA epimerase / enoyl-CoA isomerase: fadB.
Step 27: (S)-3-Hydroxybutanoyl-CoA <=> Acetoacetyl-CoA. (S)-3-Hydroxybutanoyl-CoA + NAD+ <=> Acetoacetyl-CoA + NADH + H+ (R01975, EC 1.1.1.35). Catalysed by 3-hydroxyacyl-CoA dehydrogenase / enoyl-CoA hydratase / 3-hydroxybutyryl-CoA epimerase / enoyl-CoA isomerase: fadB; 3-hydroxyacyl-CoA dehydrogenase: LMS44_11900.
Step 28: Acetoacetyl-CoA <=> Acetyl-CoA. 2 Acetyl-CoA <=> CoA + Acetoacetyl-CoA (R00238, EC 2.3.1.16, 2.3.1.9). Catalysed by acetyl-CoA C-acetyltransferase: LMS44_01860, LMS44_10410, bktB, LMS44_14185, LMS44_23195; acetyl-CoA acyltransferase: fadA.

Further reactions:
Hexadecanoic acid <=> Palmitoyl-CoA. ATP + Hexadecanoic acid + CoA <=> AMP + Palmitoyl-CoA + Diphosphate (R01280, EC 6.2.1.3). Catalysed by long-chain-fatty-acid---CoA ligase: LMS44_10405, LMS44_11945, LMS44_14290.
(S)-3-Hydroxybutanoyl-CoA <=> (R)-3-Hydroxybutanoyl-CoA (R03276, EC 5.1.2.3). Catalysed by 3-hydroxyacyl-CoA dehydrogenase / enoyl-CoA hydratase / 3-hydroxybutyryl-CoA epimerase / enoyl-CoA isomerase: fadB.
Acyl-carrier protein + Long-chain fatty acid <=> Long-chain acyl-[acyl-carrier protein]. ATP + Long-chain fatty acid + Acyl-carrier protein <=> AMP + Diphosphate + Long-chain acyl-[acyl-carrier protein] (R01406, EC 6.2.1.20). Catalysed by acyl-[acyl-carrier-protein]-phospholipid O-acyltransferase / long-chain-fatty-acid--[acyl-carrier-protein] ligase: LMS44_04555.
Glutaryl-CoA => Crotonoyl-CoA. Glutaryl-CoA + FAD <=> FADH2 + Crotonoyl-CoA + CO2 (R02487, EC 1.3.8.6). Catalysed by glutaryl-CoA dehydrogenase: LMS44_03415.
cis,cis-3,6-Dodecadienoyl-CoA <=> trans,cis-Lauro-2,6-dienoyl-CoA (R04756, EC 5.3.3.8). Catalysed by 3-hydroxyacyl-CoA dehydrogenase / enoyl-CoA hydratase / 3-hydroxybutyryl-CoA epimerase / enoyl-CoA isomerase: fadB.
Primary alcohol <=> Aldehyde. Primary alcohol + NAD+ <=> Aldehyde + NADH + H+ (R00623, EC 1.1.1.1). Catalysed by S-(hydroxymethyl)glutathione dehydrogenase / alcohol dehydrogenase: LMS44_16615; alcohol dehydrogenase, propanol-preferring: adhP (LMS44_17120), LMS44_23615.
Aldehyde <=> Fatty acid. Aldehyde + NAD+ + H2O <=> Fatty acid + NADH + H+ (R00631, EC 1.2.1.3). Catalysed by aldehyde dehydrogenase (NAD+): LMS44_20275, LMS44_23515.
Oxidized rubredoxin => Reduced rubredoxin. 2 Reduced rubredoxin + NAD+ + H+ <=> 2 Oxidized rubredoxin + NADH (R02000, EC 1.18.1.1). Catalysed by rubredoxin---NAD+ reductase: LMS44_23495.

This pathway is Fatty acid degradation - Halomonas profundus.
KEGG pathway hpro00071
Class: Metabolism > Lipid metabolism

Modules complete in this genome:
beta-Oxidation, acyl-CoA synthesis (M00086)
beta-Oxidation (M00087)
